Organism: Candidatus Methanobinarius endosymbioticus. Proteins placed by automatic annotation (unreviewed entries).

Member: diphthine synthase (EC 2.1.1.98). Genes: dphB (ALNOE001_07390, A0A366MCX5)
  2-[(3S)-amino-3-carboxypropyl]-L-histidyl-[translation elongation factor 2] + 3 S-adenosyl-L-methionine = diphthine-[translation elongation factor 2] + 3 S-adenosyl-L-homocysteine + 3 H(+) [RHEA:36415]
Member: 2-(3-amino-3-carboxypropyl)histidine synthase (EC 2.5.1.108). Genes: dph2 (ALNOE001_05870, A0A366MEW0)
  L-histidyl-[translation elongation factor 2] + S-adenosyl-L-methionine = 2-[(3S)-amino-3-carboxypropyl]-L-histidyl-[translation elongation factor 2] + S-methyl-5'-thioadenosine + H(+) [RHEA:36783]

Pathway: peptidyl-diphthamide biosynthesis (protein modification) in Candidatus Methanobinarius endosymbioticus.
